Organism: Penicillium coprophilum. Proteins placed by automatic annotation (unreviewed entries).

Sub-pathway: (4-hydroxyphenyl)pyruvate from prephenate (NADP(+) route)
Step 1 of 1: prephenate dehydrogenase (NADP(+)) (EC 1.3.1.13). Genes: PENCOP_c004G04872 (A0A1V6UVA5)
  prephenate + NADP(+) = 3-(4-hydroxyphenyl)pyruvate + CO2 + NADPH [RHEA:21640]

Pathway: L-tyrosine biosynthesis (amino-acid biosynthesis) in Penicillium coprophilum.
